Urea degradation in Actinopolyspora mortivallis

Class: Nitrogen metabolism. Proteins placed by automatic annotation (unreviewed entries).

Sub-pathway: CO(2) and NH(3) from urea (urease route)
Step 1 of 1: urease (EC 3.5.1.5). Genes: ureC (CEP50_11500, A0A2T0GVN6), ureB (CEP50_11505, A0A2T0GVN8), ureA (CEP50_11510, A0A2T0GVR0)
  urea + 2 H2O + H(+) = hydrogencarbonate + 2 NH4(+) [RHEA:20557]
